# Glycosaminoglycan degradation - Camelus ferus (Wild Bactrian camel)
KEGG pathway cfr00531
Organism: Camelus ferus (Wild Bactrian camel) (Eukaryotes > Animals > Mammals > Artiodactyla)
Genes are placed on KEGG's reference pathway by orthology. The organism may not use every step.
Class: Metabolism > Glycan biosynthesis and metabolism

[Heparan sulfate degradation (module M00078, complete in this genome)]
1) Heparan sulfate <=> (GlcA)2 (GlcN)1 (GlcNAc)1 (LIdoA)1 (S)4. Heparan sulfate + H2O <=> Heparan sulfate + G13034 (R07811, EC 3.2.1.166, 3.2.1.-). Catalysed by heparanase: HPSE (102517816); heparanase 2: HPSE2 (102517296).
2) (GlcA)2 (GlcN)1 (GlcNAc)1 (LIdoA)1 (S)4 => (GlcA)2 (GlcN)1 (GlcNAc)1 (LIdoA)1 (S)3. G13034 + H2O <=> G13035 + Sulfate (R07812, EC 3.1.6.13). Catalysed by iduronate 2-sulfatase: IDS (102510249).
3) (GlcA)2 (GlcN)1 (GlcNAc)1 (LIdoA)1 (S)3 => (GlcA)2 (GlcN)1 (GlcNAc)1 (S)3. G13035 + H2O <=> G13036 + L-Iduronic acid (R07813, EC 3.2.1.76). Catalysed by L-iduronidase: IDUA (102508744).
4) (GlcA)2 (GlcN)1 (GlcNAc)1 (S)3 => (GlcA)2 (GlcN)1 (GlcNAc)1 (S)2. G13036 + H2O <=> G13037 + Sulfate (R07814, EC 3.10.1.1). Catalysed by N-sulfoglucosamine sulfohydrolase: SGSH (102511664).
5) (GlcA)2 (GlcN)1 (GlcNAc)1 (S)2 => (GlcA)2 (GlcNAc)2 (S)2. Acetyl-CoA + G13037 <=> CoA + G13038 (R07815, EC 2.3.1.78). Catalysed by heparan-alpha-glucosaminide N-acetyltransferase: HGSNAT (102515446).
6) (GlcA)2 (GlcNAc)2 (S)2 => (GlcA)2 (GlcNAc)1 (S)2. G13038 + H2O <=> G13039 + N-Acetyl-D-glucosamine (R07816, EC 3.2.1.50). Catalysed by alpha-N-acetylglucosaminidase: NAGLU (102524049).
7) (GlcA)2 (GlcNAc)1 (S)2 => (GlcA)2 (GlcNAc)1 (S)1. Reaction R07817. No gene is listed for this step.
8) (GlcA)2 (GlcNAc)1 (S)1 => (GlcA)1 (GlcNAc)1 (S)1. G13040 + H2O <=> G09660 + D-Glucuronate (R07818, EC 3.2.1.31). Catalysed by beta-glucuronidase: GUSB (102506223).
9) (GlcA)1 (GlcNAc)1 (S)1 => (GlcA)1 (GlcNAc)1. G09660 + H2O <=> G02632 + Sulfate (R07819, EC 3.1.6.14). Catalysed by N-acetylglucosamine-6-sulfatase: GNS (102514683).

[Keratan sulfate degradation (module M00079, complete in this genome)]
1) Keratan sulfate => (Gal)2 (GlcNAc)2 (S)3. Reaction R07805. No gene is listed for this step.
2) (Gal)2 (GlcNAc)2 (S)3 => (Gal)2 (GlcNAc)2 (S)2. G01945 + H2O <=> G01977 + Sulfate (R07806, EC 3.1.6.4). Catalysed by N-acetylgalactosamine-6-sulfatase: 102509603.
3) (Gal)2 (GlcNAc)2 (S)2 => (Gal)1 (GlcNAc)2 (S)2. G01977 + H2O <=> G13073 + D-Galactose (R07807, EC 3.2.1.23). Catalysed by beta-galactosidase: 102516561.
4) (Gal)1 (GlcNAc)2 (S)2 => (Gal)1 (GlcNAc)2 (S)1. G13073 + H2O <=> G13074 + Sulfate (R07808, EC 3.1.6.14). Catalysed by N-acetylglucosamine-6-sulfatase: GNS.
5) (Gal)1 (GlcNAc)2 (S)1 => (Gal)1 (GlcNAc)1 (S)1. G13074 + H2O <=> G01391 + N-Acetyl-D-glucosamine (R07809, EC 3.2.1.52). Catalysed by hexosaminidase: HEXA (102513255), HEXB (102514140).
* Alternative to steps 4-5: (Gal)1 (GlcNAc)2 (S)2 => (Gal)1 (GlcNAc)1 (S)1. G13073 + H2O <=> G01391 + N-Acetyl-D-glucosamine 6-sulfate (R07810, EC 3.2.1.52). Catalysed by hexosaminidase: HEXA, HEXB.

[Dermatan sulfate degradation (module M00076, complete in this genome)]
1) Dermatan sulfate => (GalNAc)2 (GlcA)1 (LIdoA)1 (S)3. Reaction R07820. No gene is listed for this step.
2) (GalNAc)2 (GlcA)1 (LIdoA)1 (S)3 => (GalNAc)2 (GlcA)1 (LIdoA)1 (S)2. G13041 + H2O <=> G13042 + Sulfate (R07821, EC 3.1.6.13). Catalysed by iduronate 2-sulfatase: IDS.
3) (GalNAc)2 (GlcA)1 (LIdoA)1 (S)2 => (GalNAc)2 (GlcA)1 (S)2. G13042 + H2O <=> G12336 + L-Iduronic acid (R07822, EC 3.2.1.76). Catalysed by L-iduronidase: IDUA.
4) (GalNAc)2 (GlcA)1 (S)2 => (GalNAc)2 (GlcA)1 (S)1. G12336 + H2O <=> G13043 + Sulfate (R07823, EC 3.1.6.12). Catalysed by arylsulfatase B: ARSB (102507706).
5) (GalNAc)2 (GlcA)1 (S)1 => DWA-2. G13043 + H2O <=> DWA-2 + N-Acetylgalactosamine (R07824, EC 3.2.1.35). Catalysed by hyaluronoglucosaminidase: SPAM1 (102504111), 102504354, HYAL1 (102521347), HYAL3 (102521929), 102522934.

[Further reactions]
* (GalNAc)2 (GlcA)1 (S)2 => DWA-2. G12336 + H2O <=> DWA-2 + N-Acetylgalactosamine 4-sulfate (R07825, EC 3.2.1.35). Catalysed by hyaluronoglucosaminidase: SPAM1, 102504354, HYAL1, HYAL3, 102522934.
* Hyaluronic acid => (GlcA)2 (GlcNAc)2. Hyaluronic acid + H2O <=> Hyaluronic acid + G00526 (R10905, EC 3.2.1.35). Catalysed by hyaluronoglucosaminidase: SPAM1, 102504354, HYAL1, HYAL3, 102522934.
* (GlcA)2 (GlcNAc)2 => (GlcA)1 (GlcNAc)2. G00526 + H2O <=> G00711 + D-Glucuronate (R10830, EC 3.2.1.31). Catalysed by beta-glucuronidase: GUSB.

[Modules complete in this genome]
* Dermatan sulfate degradation (M00076)
* Chondroitin sulfate degradation (M00077)
* Heparan sulfate degradation (M00078)
* Keratan sulfate degradation (M00079)
